Organism: Gluconacetobacter diazotrophicus PA1 5 ATCC 49037, genome GCF_000021325.1 (Alphaproteobacteria); 5 of 10 orthologous groups of one pathway present.

- AcoB, Pyruvate/2-oxoglutarate/acetoin dehydrogenase complex, dehydrogenase (E1) component, beta subunit (COG0022; EC 1.2.4.1): GDIA_RS00835 (WP_012552984.1, 448 aa), GDIA_RS03685 (WP_012226514.1, 329 aa), GDIA_RS17640 (WP_012225193.1, 342 aa)
- AceF, Pyruvate/2-oxoglutarate dehydrogenase complex, dihydrolipoamide acyltransferase (E2) component (COG0508; EC 2.3.1.12): GDIA_RS00840 (WP_012225580.1, 424 aa), GDIA_RS03690 (WP_012553323.1, 101 aa), GDIA_RS10675 (WP_012554143.1, 424 aa), GDIA_RS10680 (WP_012224697.1, 581 aa), GDIA_RS17635 (WP_012554994.1, 374 aa)
- AcoA, TPP-dependent pyruvate or acetoin dehydrogenase subunit alpha (COG1071; EC 1.2.4.1): GDIA_RS00830 (WP_012552983.1, 336 aa), GDIA_RS03680 (WP_012553322.1, 311 aa), GDIA_RS17645 (WP_012225195.1, 321 aa)
- PorD, Pyruvate:ferredoxin oxidoreductase or related 2-oxoacid:ferredoxin oxidoreductase, delta subunit (COG1144; EC 1.2.7.1): GDIA_RS11085 (WP_012554193.1, 426 aa)
- PDC1, TPP-dependent 2-oxoacid decarboxylase, includes indolepyruvate decarboxylase (COG3961; EC 4.1.1.1): GDIA_RS11305 (WP_012554212.1, 558 aa)
Not found in this genome: PorA (COG0674), PorB (COG1013), PorG (COG1014), PflD (COG1882), AceE (COG2609)

Pathway or system: Pyruvate oxidation.
